FAD biosynthesis in Streptomyces afghaniensis 772

Class: Cofactor biosynthesis. Proteins placed by automatic annotation (unreviewed entries).

Sub-pathway: FAD from FMN
Step 1 of 1: FAD synthase (EC 2.7.7.2); riboflavin kinase (EC 2.7.1.26). Genes: STAFG_0605 (S4MS71)
  FMN + ATP + H(+) = FAD + diphosphate [RHEA:17237]
  riboflavin + ATP = FMN + ADP + H(+) [RHEA:14357]
